Organism: candidate division MSBL1 archaeon SCGC-AAA259M10. Proteins placed by automatic annotation (unreviewed entries).

Sub-pathway: CTP from UDP
Step 2 of 2: CTP synthase (glutamine hydrolyzing) (EC 6.3.4.2). Genes: AKJ40_00540 (A0A133V2Z8)
  UTP + L-glutamine + ATP + H2O = CTP + L-glutamate + ADP + phosphate + 2 H(+) [RHEA:26426]

Pathway: CTP biosynthesis via de novo pathway (pyrimidine metabolism) in candidate division MSBL1 archaeon SCGC-AAA259M10.
